Organism: Mycobacterium lacus. Proteins placed by automatic annotation (unreviewed entries).

Sub-pathway: phosphatidylethanolamine from CDP-diacylglycerol
Step 2 of 2: phosphatidylserine decarboxylase (EC 4.1.1.65). Genes: psd (MLAC_37280, A0A1X1YNM9)
  a 1,2-diacyl-sn-glycero-3-phospho-L-serine + H(+) = a 1,2-diacyl-sn-glycero-3-phosphoethanolamine + CO2 [RHEA:20828]

Pathway: phosphatidylethanolamine biosynthesis (phospholipid metabolism) in Mycobacterium lacus.
